FAD biosynthesis in Actinomadura spongiicola

Class: Cofactor biosynthesis. Proteins placed by automatic annotation (unreviewed entries).

Sub-pathway: FAD from FMN
Step 1 of 1: FAD synthase (EC 2.7.7.2); riboflavin kinase (EC 2.7.1.26). Genes: D0T12_11705 (A0A372GKL1)
  FMN + ATP + H(+) = FAD + diphosphate [RHEA:17237]
  riboflavin + ATP = FMN + ADP + H(+) [RHEA:14357]
